Tyrosine metabolism in Alishewanella agri BL06
Subsystem of EMBL GEMs Alishewanella agri BL06, a genome-scale metabolic model of Alishewanella agri BL06. It holds 6 reactions and 3 genes.
The model file names no subsystems; reactions are grouped by the subsystem or pathway that their identifiers have in BiGG, VMH, KEGG or MetaCyc, so a group may be only a fragment of its pathway.

- 3-(4-Hydroxyphenyl)pyruvate + O2 => CO2 + Homogentisate in the cytosol. 4 Hydroxyphenylpyruvateoxygen oxidoreductase (EC 1.13.11.27), encoded by WP_008984177.1.
- O2 + Homogentisate => H+ + 4 Maleylacetoacetate in the cytosol. Homogentisateoxygen 1 2 oxidoreductase  decyclizing (EC 1.13.11.5), no gene assigned.
- 4 Maleylacetoacetate => 4 Fumarylacetoacetate in the cytosol. Maleylacetoacetate isomerase (EC 5.2.1.2), encoded by WP_008984174.1.
- H2O + 4 Fumarylacetoacetate => Acetoacetate + Fumarate + H+ in the cytosol. Fumarylacetoacetase (EC 3.7.1.2), no gene assigned.
- 2-Hydroxyhepta-2-4-dienedioate <=> 2-Oxohept-3-ene-1,7-dioate in the cytosol. 2-hydroxyhepta-2,4-diene-1,7-dioate isomerase, encoded by WP_008984089.1.
- H2O + 2-Oxohept-3-ene-1,7-dioate => 2,4-Dihydroxyhept-2-enedioate in the cytosol. 2-oxo-hept-3-ene-1,7-dioate hydratase (EC 4.2.1.-), no gene assigned.